L-kynurenine degradation in Pseudomonas laurylsulfativorans

Class: Amino-acid degradation. Proteins placed by automatic annotation (unreviewed entries).

Sub-pathway: L-alanine and anthranilate from L-kynurenine
Step 1 of 1: kynureninase (EC 3.7.1.3). Genes: kynU (B0D71_00130, A0A2S3VTJ7)
  3-hydroxy-L-kynurenine + H2O = 3-hydroxyanthranilate + L-alanine + H(+) [RHEA:25143]
  L-kynurenine + H2O = anthranilate + L-alanine + H(+) [RHEA:16813]
